Organism: Amycolatopsis umgeniensis. Proteins placed by automatic annotation (unreviewed entries).

Sub-pathway: (S)-allantoin from urate
Step 1 of 3: factor independent urate hydroxylase (EC 1.7.3.3). Genes: HDA45_001895 (A0A841B0F2)
  urate + O2 + H2O = 5-hydroxyisourate + H2O2 [RHEA:21368]

Pathway: urate degradation (purine metabolism) in Amycolatopsis umgeniensis.
